# Phytohormone action > brassinosteroid > biosynthesis > steroid 22-alpha-hydroxylase (DWF4)

Organism: Triticum dicoccoides
Source: MapMan bin assignment (PLAZA 5.0)

Genes assigned to this bin (4):
TRIDC3BG084640, LOC119285031, LOC119273638, TRIDC4BG041180

Identifier: 11.3.1.1
Parent bin: Phytohormone action > brassinosteroid > biosynthesis
